Primary bile acid biosynthesis in Faecalimonas umbilicata (metagenomic species pangenome msp_0111)
Subsystem of Gut microbiome atlas model msp_0111, a genome-scale metabolic model of Faecalimonas umbilicata (metagenomic species pangenome msp_0111). It holds 4 reactions.
The model file names no subsystems; reactions are grouped by the subsystem or pathway that their identifiers have in BiGG, VMH, KEGG or MetaCyc, so a group may be only a fragment of its pathway.

- H2O + Taurocholate <=> Taurine + Cholate in the cytosol. Taurocholate amidohydrolase (EC 3.5.1.24), no gene assigned.
- H2O + Taurochenodeoxycholate <=> Taurine + Chenodiol in the cytosol. chenodeoxycholoyltaurine amidohydrolase (EC 3.5.1.24, 3.5.1.74), no gene assigned.
- H2O + Glycochenodeoxycholate <=> Glycine + Chenodiol in the cytosol. Glycochenodeoxycholate amidohydrolase (EC 3.5.1.24), no gene assigned.
- H2O + Glycocholate <=> Glycine + Cholate in the cytosol. Glycocholate amidohydrolase (EC 3.5.1.24), no gene assigned.